A KEGG organism pathway
Organism: Shewanella chilikensis (Prokaryotes > Bacteria > other Gammaproteobacteria > Shewanella)
Projected from a reference pathway through KEGG orthologs, so not all of it need apply to this organism.

[Reactions]
* 2,5-Dichloro-carboxymethylenebut-2-en-4-olide => 2,5-Dichloro-4-oxohex-2-enedioate. 2,5-Dichloro-carboxymethylenebut-2-en-4-olide + H2O <=> 2,5-Dichloro-4-oxohex-2-enedioate (R06835, EC 3.1.1.45). Catalysed by carboxymethylenebutenolidase: GII14_18155.
* cis-2-Chloro-4-carboxymethylenebut-2-en-1,4-olide => 2-Chloromaleylacetate. cis-2-Chloro-4-carboxymethylenebut-2-en-1,4-olide + H2O <=> 2-Chloromaleylacetate (R05511, EC 3.1.1.45). Catalysed by carboxymethylenebutenolidase: GII14_18155.
* trans-4-Carboxymethylenebut-2-en-4-olide => 2-Maleylacetate. trans-4-Carboxymethylenebut-2-en-4-olide + H2O <=> 2-Maleylacetate (R06838, EC 3.1.1.45). Catalysed by carboxymethylenebutenolidase: GII14_18155.
* cis-4-Carboxymethylenebut-2-en-4-olide => 2-Maleylacetate. cis-4-Carboxymethylenebut-2-en-4-olide + H2O <=> 2-Maleylacetate (R03893, EC 3.1.1.45). Catalysed by carboxymethylenebutenolidase: GII14_18155.
* Protoanemonin => cis-Acetylacrylate. Protoanemonin + H2O <=> cis-Acetylacrylate (R05510, EC 3.1.1.45). Catalysed by carboxymethylenebutenolidase: GII14_18155.
* 2,3,5-Trichlorodienelactone => 2,3,5-Trichloromaleylacetate. 2,3,5-Trichlorodienelactone + H2O <=> 2,3,5-Trichloromaleylacetate (R09136, EC 3.1.1.45). Catalysed by carboxymethylenebutenolidase: GII14_18155.

This pathway is Chlorocyclohexane and chlorobenzene degradation - Shewanella chilikensis.
KEGG pathway schk00361
Class: Metabolism > Xenobiotics biodegradation and metabolism
